Gut microbiome atlas model msp_1044: Pyrimidine metabolism
Organism: unclassified Fusobacterium (metagenomic species pangenome msp_1044)
39 reactions.
The model file names no subsystems; reactions are grouped by the subsystem or pathway that their identifiers have in BiGG, VMH, KEGG or MetaCyc, so a group may be only a fragment of its pathway.

1. Cytidine-5'-monophosphate phosphohydrolase (rxn00363), EC 3.1.3.5, 3.1.3.5
   H2O + CMP -> Phosphate + H+ + Cytidine  (cytosol)

2. ATP:cytidine 5'-phosphotransferase (rxn00365), EC 2.7.1.48
   ATP + Cytidine -> ADP + CMP  (cytosol)

3. UTP:cytidine 5'-phosphotransferase (rxn00368), EC 2.7.1.48
   UTP + Cytidine -> UDP + CMP  (cytosol)

4. GTP:cytidine 5'-phosphotransferase (rxn00369), EC 2.7.1.48
   GTP + Cytidine -> GDP + CMP  (cytosol)

5. ITP:cytidine 5'-phosphotransferase (rxn00707), EC 2.7.1.48
   ITP + Cytidine -> CMP + IDP  (cytosol)

6. Cytidine aminohydrolase (rxn01368), EC 3.5.4.5
   H2O + H+ + Cytidine -> NH3 + Uridine  (cytosol)

7. ATP:uridine 5'-phosphotransferase (rxn00709), EC 2.7.1.48
   ATP + Uridine -> ADP + UMP  (cytosol)

8. ATP:nucleoside-phosphate phosphotransferase (rxn00119), EC 2.7.4.4, 2.7.4.14, 2.7.4.22, 2.7.4.-
   ATP + UMP <-> ADP + UDP  (cytosol)

9. Uridine 5'-monophosphate phosphohydrolase (rxn00708), EC 3.1.3.5, 3.1.3.5
   H2O + UMP -> Phosphate + H+ + Uridine  (cytosol)

10. UTP:uridine 5'-phosphotransferase (rxn00712), EC 2.7.1.48
   UTP + Uridine -> UDP + UMP  (cytosol)

11. Orotidine-5'-phosphate carboxy-lyase (rxn00710), EC 4.1.1.23
   H+ + Orotidylic acid <-> CO2 + UMP  (cytosol)

12. GTP:uridine 5'-phosphotransferase (rxn00713), EC 2.7.1.48
   GTP + Uridine -> GDP + UMP  (cytosol)

13. ITP:uridine 5'-phosphotransferase (rxn00715), EC 2.7.1.48
   ITP + Uridine -> IDP + UMP  (cytosol)

14. Uridine:orthophosphate ribosyltransferase (rxn01366), EC 2.4.2.2, 2.4.2.3
   Phosphate + H+ + Uridine <-> Uracil + Ribose 1-phosphate  (cytosol)

15. UMP:pyrophosphate phosphoribosyltransferase (rxn00711), EC 2.4.2.9
   Uracil + PRPP -> PPi + UMP  (cytosol)

16. deoxyuridine:orthophosphate 2-deoxy-D-ribosyltransferase (rxn01799), EC 2.4.2.1, 2.4.2.4, 2.4.2.23, 2.4.2.2
   Phosphate + H+ + Deoxyuridine <-> Uracil + deoxyribose-1-phosphate  (cytosol)

17. dGTP:uridine 5'-phosphotransferase (rxn01370), EC 2.7.1.48
   dGTP + Uridine -> UMP + dGDP  (cytosol)

18. dUTP:uridine 5'-phosphotransferase (rxn01679), EC 2.7.1.48
   Uridine + dUTP -> UMP + dUDP  (cytosol)

19. ATP:dTMP phosphotransferase (rxn01517), EC 2.7.4.4, 2.7.4.9
   ATP + dUMP <-> ADP + dUDP  (cytosol)

20. dGTP:cytidine 5'-phosphotransferase (rxn01510), EC 2.7.1.48
   dGTP + Cytidine -> CMP + dGDP  (cytosol)

21. dUTP:cytidine 5'-phosphotransferase (rxn01706), EC 2.7.1.48
   dUTP + Cytidine -> CMP + dUDP  (cytosol)

22. ATP:CMP phosphotransferase (rxn00364), EC 2.7.4.14
   ATP + CMP <-> ADP + CDP  (cytosol)

23. UTP:ammonia ligase(ADP-forming) (rxn00410), EC 6.3.4.2
   ATP + NH3 + UTP <-> ADP + Phosphate + CTP + 2 H+  (cytosol)

24. UTP:ammonia ligase(ADP-forming) (rxn00412), EC 6.3.4.2
   H2O + ATP + L-Glutamine + UTP -> ADP + Phosphate + L-Glutamate + CTP + 2 H+  (cytosol)

25. Carbon-dioxide:L-glutamine amido-ligase (ADP-forming, (rxn00414), EC 6.3.5.5
   H2O + 2 ATP + L-Glutamine + H2CO3 -> 2 ADP + Phosphate + L-Glutamate + H+ + Carbamoylphosphate  (cytosol)

26. Carbamoyl-phosphate:L-aspartate carbamoyltransferase (rxn01018), EC 2.1.3.2
   L-Aspartate + Carbamoylphosphate -> Phosphate + 2 H+ + N-Carbamoyl-L-aspartate  (cytosol)

27. (S)-Dihydroorotate amidohydrolase (rxn01465), EC 3.5.2.3
   H2O + S-Dihydroorotate <-> H+ + N-Carbamoyl-L-aspartate  (cytosol)

28. N-Carbamoyl-beta-alanine amidohydrolase (rxn00654), EC 3.5.1.6
   H2O + 2 H+ + 3-Ureidopropanoate -> CO2 + NH3 + beta-Alanine  (cytosol)

29. (S)-Dihydroorotate:(acceptor) oxidoreductase (rxn01361), EC 1.3.1.14, 1.3.99.11, 1.3.3.2
   NADH + H+ + Orotate -> NAD + S-Dihydroorotate  (cytosol)

30. Orotidine-5'-phosphate:pyrophosphate phosphoribosyltransferase (rxn01362), EC 2.4.2.10
   PRPP + Orotate -> PPi + Orotidylic acid  (cytosol)

31. ATP:dTMP phosphotransferase (rxn01513), EC 2.7.4.12, 2.7.4.9
   ATP + dTMP <-> ADP + dTDP  (cytosol)

32. Deoxycytidine aminohydrolase (rxn01800), EC 3.5.4.14, 3.5.4.5
   H2O + H+ + Deoxycytidine -> NH3 + Deoxyuridine  (cytosol)

33. ATP:deoxyuridine 5'-phosphotransferase (rxn01518), EC 2.7.1.21
   ATP + Deoxyuridine -> ADP + dUMP  (cytosol)

34. 5'-nucleotidase (dUMP) (rxn01521), EC 3.1.3.5, 3.1.3.5
   H2O + dUMP -> Phosphate + H+ + Deoxyuridine  (cytosol)

35. 3-Ureidoisobutyrate amidohydrolase (rxn03188), EC 3.5.1.6
   H2O + 2 H+ + 3-Ureidoisobutyrate -> CO2 + NH3 + 3-Aminoisobutanoate  (cytosol)

36. Ribonucleotide reductase: UTP (rxn05236), EC 1.17.4.2
   UTP + trdrd -> H2O + dUTP + trdox  (cytosol)

37. dUTP nucleotidohydrolase (rxn01519), EC 3.6.1.19, 3.6.1.23
   H2O + dUTP -> PPi + dUMP  (cytosol)

38. TRDR (rxn05289), EC 1.6.4.5, 1.8.1.9
   NADP + trdrd -> NADPH + H+ + trdox  (cytosol)

39. 2'-Deoxyuridine 5'-diphosphate:oxidized-thioredoxin (rxn06075), EC 1.17.4.1
   UDP + trdrd -> H2O + dUDP + trdox  (cytosol)